Pathway: Drug metabolism - other enzymes - Bombyx mandarina (wild silkworm)
KEGG pathway bman00983
Organism: Bombyx mandarina (wild silkworm) (Eukaryotes > Animals > Insects > Lepidoptera)
Projected from a reference pathway through KEGG orthologs, so not all of it need apply to this organism.
Class: Metabolism > Xenobiotics biodegradation and metabolism

Reactions:
* 5'-Deoxy-5-fluorocytidine => Doxifluridine (JP19/INN). 5'-Deoxy-5-fluorocytidine + H2O <=> 5'-Deoxy-5-fluorouridine + Ammonia (R08221, EC 3.5.4.5). Catalysed by cytidine deaminase: 114242403.
* Fluorouracil (JP19/USP/INN) => 5,6-Dihydro-5-fluorouracil. 5-FU + NADPH + H+ <=> 5,6-Dihydro-5-fluorouracil + NADP+ (R08226, EC 1.3.1.2). Catalysed by dihydropyrimidine dehydrogenase (NADP+): su(r) (114240581).
* 5,6-Dihydro-5-fluorouracil => alpha-Fluoro-beta-ureidopropionic acid. 5,6-Dihydro-5-fluorouracil + H2O <=> alpha-Fluoro-beta-ureidopropionic acid (R08227, EC 3.5.2.2). Catalysed by dihydropyrimidinase: CRMP (114239598).
* alpha-Fluoro-beta-ureidopropionic acid => alpha-Fluoro-beta-alanine. alpha-Fluoro-beta-ureidopropionic acid + H2O <=> alpha-Fluoro-beta-alanine + CO2 + Ammonia (R08228, EC 3.5.1.6). Catalysed by beta-ureidopropionase: 114240245, 114243224.
* Fluorouracil (JP19/USP/INN) <=> 5-Fluorouridine. 5-FU + alpha-D-Ribose 1-phosphate <=> 5-Fluorouridine + Orthophosphate (R08229, EC 2.4.2.3). Catalysed by uridine phosphorylase: 114243799, 114244724.
* 5-Fluorouridine => 5-Fluorouridine monophosphate. 5-Fluorouridine + ATP <=> 5-Fluorouridine monophosphate + ADP (R08232, EC 2.7.1.48). Catalysed by uridine kinase: Uck (114242598), l(2)k01209 (114249533).
* 5-Fluorouridine monophosphate => 5-Fluorouridine diphosphate. ATP + 5-Fluorouridine monophosphate <=> ADP + 5-Fluorouridine diphosphate (R11891, EC 2.7.4.14). Catalysed by UMP-CMP kinase: Dak1 (114239766).
* 5-Fluorouridine diphosphate => 5-Fluorodeoxyuridine diphosphate. 5-Fluorodeoxyuridine diphosphate + Thioredoxin disulfide + H2O <=> 5-Fluorouridine diphosphate + Thioredoxin (R11893, EC 1.17.4.1). Catalysed by ribonucleoside-diphosphate reductase subunit M1: RnrL (114244842); ribonucleoside-diphosphate reductase subunit M2: RnrS (114244068).
* 5-Fluorodeoxyuridine diphosphate => 5-Fluorodeoxyuridine triphosphate. ATP + 5-Fluorodeoxyuridine diphosphate <=> ADP + 5-Fluorodeoxyuridine triphosphate (R11895, EC 2.7.4.6). Catalysed by nucleoside-diphosphate kinase: awd (114242924), 114244217, nmdyn-D7 (114250908), 114250909.
* 5-Fluorodeoxyuridine triphosphate => 5-Fluorodeoxyuridine monophosphate. 5-Fluorodeoxyuridine triphosphate + H2O <=> 5-Fluorodeoxyuridine monophosphate + Diphosphate (R11896, EC 3.6.1.23). Catalysed by dUTP diphosphatase: dUTPase (114240317).
* 5-Fluorodeoxyuridine monophosphate => 5-Fluorodeoxyuridine diphosphate. ATP + 5-Fluorodeoxyuridine monophosphate <=> ADP + 5-Fluorodeoxyuridine diphosphate (R11892, EC 2.7.4.14). Catalysed by UMP-CMP kinase: Dak1.
* 5-Fluorouridine diphosphate => 5-Fluorouridine triphosphate. ATP + 5-Fluorouridine diphosphate <=> ADP + 5-Fluorouridine triphosphate (R11894, EC 2.7.4.6). Catalysed by nucleoside-diphosphate kinase: awd, 114244217, nmdyn-D7, 114250909.
* Fluorouracil (JP19/USP/INN) => 5-Fluorouridine monophosphate. 5-FU + 5-Phospho-alpha-D-ribose 1-diphosphate <=> 5-Fluorouridine monophosphate + Diphosphate (R08231, EC 2.4.2.10). Catalysed by uridine monophosphate synthetase: r-l (114253349).
* Mercaptopurine (INN) => 6-Thiourate. 6-Mercaptopurine + 2 H2O + 2 Oxygen <=> 6-Thiourate + 2 Hydrogen peroxide (R08235, EC 1.17.3.2). Catalysed by xanthine dehydrogenase/oxidase: Aox1 (114244354), 114244356, Aox2 (114244361), 114244393, 114248223, ry (114248644), Xdh2 (114248648), 114250054, 114250056, 114250075.
* 6-Thioinosine-5'-monophosphate => 6-Thioxanthine 5'-monophosphate. 6-Thioinosine-5'-monophosphate + NAD+ + H2O <=> 6-Thioxanthine 5'-monophosphate + NADH + H+ (R08240, EC 1.1.1.205). Catalysed by IMP dehydrogenase: ras (114252600).
* 6-Thioxanthine 5'-monophosphate => 6-Thioguanosine monophosphate. 6-Thioxanthine 5'-monophosphate + ATP + L-Glutamine + H2O <=> 6-Thioguanosine monophosphate + AMP + Diphosphate + L-Glutamate (R08244, EC 6.3.5.2). Catalysed by GMP synthase (glutamine-hydrolysing): bur (114250721).
* 6-Mercaptopurine ribonucleoside triphosphate => 6-Thioinosine-5'-monophosphate. 6-Mercaptopurine ribonucleoside triphosphate + H2O <=> 6-Thioinosine-5'-monophosphate + Diphosphate (R08243, EC 3.6.1.66). Catalysed by XTP/dITP diphosphohydrolase: 114245865.
* Hepatotoxins => R-S-Glutathione. Hepatotoxins + Glutathione <=> R-S-Glutathione (R11905, EC 2.5.1.18). Catalysed by glutathione S-transferase: GSTe1 (114239260), 114239294, GSTe4 (114239318), gfzf (114239928), 114242418, GSTt1 (114242979), GSTe2 (114244239), GSTd1 (114246503), 114247413, GSTe6 (114248249), 114248959, GSTe3 (114250783), GSTd2 (114253508).
* SN-38 => SN38 glucuronide. SN-38 + UDP-glucuronate <=> SN38 glucuronide + UDP (R08259, EC 2.4.1.17). Catalysed by glucuronosyltransferase: 114239283, UGT10287B (114239349), UGT10288 (114239351), UGT10289B (114239352), 114239366, UGT40B3 (114239423), 114239424, UGT40A1 (114239439), UGT10287A (114239471), 114241621, 114241622, UGT41A3 (114241692), UGT48C1 (114242135), 114243072, UGT46A2 (114243106), UGT47A1 (114244895), 114245684, 114245686, 114245690, UGT42A2 (114246487), UGT44A1 (114246493), UGT43B1 (114246496), UGT42B1 (114246501), UGT340C2 (114246837), UGT33D3 (114246838), UGT340C1 (114246839), UGT33Q1 (114246855), UGT33N1 (114246857), UGT013830 (114246864), 114246865, Ugt (114246866), UGT33D2 (114246867), Ugt2 (114247816), 114248750, UGT39B1 (114252633), UGT39C1 (114252642).
* SN38 glucuronide => SN-38. SN38 glucuronide + H2O <=> SN-38 + D-Glucuronate (R08260, EC 3.2.1.31). Catalysed by beta-glucuronidase: 114251271.
